One subsystem of cokagem C.okamuranus carotenoid curated, a genome-scale metabolic model of Cladosiphon okamuranus: 6 reactions and 41 genes.

- 2-phospho-D-glycerate ⇌ H2O + phosphoenolpyruvate in the cytosol. enolase, encoded by (g5866.t1) or (g7970.t1) or (g9734.t1).
- phosphoenolpyruvate + H+ + ADP → pyruvate + ATP in the cytosol. pyruvate kinase, encoded by (g5369.t1) or (g7969.t1) or (g14017.t1).
- 2-phospho-D-glycerate ⇌ 3-phospho-D-glycerate in the cytosol. phosphoglycerate mutase, encoded by (g5518.t1) or (g3641.t1) or (g8703.t1) or (g12654.t1) or (g8432.t1) or (g16885.t1) or (g10913.t1) or (g14477.t1) or (g14477.t2) or (g9669.t1) or (g14766.t2) or (g14766.t1) or (g12001.t1) or (g18443.t1) or (g7707.t1) or (g7172.t1).
- 3-phospho-D-glycerate + ATP ⇌ 3-phospho-D-glyceroyl-phosphate + ADP in the cytosol. phosphoglycerate kinase, encoded by (g6291.t1) or (g5488.t1) or (g4018.t1) or (g11028.t1) or (g4018.t2) or (g4018.t3) or (g10372.t1).
- NAD+ + D-glyceraldehyde 3-phosphate + phosphate ⇌ H+ + 3-phospho-D-glyceroyl-phosphate + NADH in the cytosol. glyceraldehyde 3-phosphate dehydrogenase, encoded by (g12721.t1) or (g9588.t1) or (g8996.t1) or (g4137.t1) or (g8996.t3) or (g8996.t2) or (g14585.t1) or (g17525.t1) or (g4849.t1).
- D-glyceraldehyde 3-phosphate ⇌ glycerone phosphate in the cytosol. triose-phosphate isomerase, encoded by (g15780.t1) or (g15264.t1) or (g9588.t1) or (g4990.t1).

Genes: g5866.t1, g7970.t1, g9734.t1, g5518.t1, g3641.t1, g8703.t1, g12654.t1, g8432.t1, g16885.t1, g10913.t1, g14477.t1, g14477.t2, g9669.t1, g14766.t2, g14766.t1, g12001.t1, g18443.t1, g7707.t1, g7172.t1, g12721.t1, g9588.t1, g8996.t1, g4137.t1, g8996.t3, g8996.t2, g14585.t1, g17525.t1, g4849.t1, g5369.t1, g7969.t1, g14017.t1, g6291.t1, g5488.t1, g4018.t1, g11028.t1, g4018.t2, g4018.t3, g10372.t1, g15780.t1, g15264.t1, g4990.t1

Subsystem: glycerol degradation to butanol